Teichoic acid biosynthesis - Methanospirillum hungatei
KEGG pathway mhu00552
Organism: Methanospirillum hungatei (Prokaryotes > Archaea > Methanobacteriota > Methanospirillum)
Derived from the reference map by orthology, which does not show that the pathway is active here.
Class: Metabolism > Glycan biosynthesis and metabolism

[Reactions]
UDP-D-galactose + alpha-Glc-DAG => GalGlc-DAG. UDP-D-galactose + alpha-Glc-DAG <=> UDP + GalGlc-DAG (R12903, EC 2.4.1.-). Catalysed by 1,2-diacylglycerol-3-alpha-glucose alpha-1,2-galactosyltransferase: Mhun_0120.
